7,8-dihydroneopterin triphosphate biosynthesis in Denitrobacterium detoxificans

Class: Cofactor biosynthesis. Proteins placed by automatic annotation (unreviewed entries).

Sub-pathway: 7,8-dihydroneopterin triphosphate from GTP
Step 1 of 1: GTP cyclohydrolase I (EC 3.5.4.16). Genes: folE (SAMN02910314_01545, A0A1H8TF60)
  GTP + H2O = 7,8-dihydroneopterin 3'-triphosphate + formate + H(+) [RHEA:17473]
